Malonyl-CoA biosynthesis in Sphingomonas parva (ex Maeng et al. 2020)

Class: Lipid metabolism. Proteins placed by automatic annotation (unreviewed entries).

Sub-pathway: malonyl-CoA from acetyl-CoA
Step 1 of 1: biotin carboxylase (EC 6.3.4.14). Genes: accC (E2493_08425, A0A4Y8ZRJ4)
  N(6)-biotinyl-L-lysyl-[protein] + hydrogencarbonate + ATP = N(6)-carboxybiotinyl-L-lysyl-[protein] + ADP + phosphate + H(+) [RHEA:13501]
Step 1 of 1: acetyl-CoA carboxytransferase (EC 2.1.3.15). Genes: accD (E2493_19695, A0A4Y8ZKS3), accA (E2493_19570, A0A4Y8ZMP8)
  N(6)-carboxybiotinyl-L-lysyl-[protein] + acetyl-CoA = N(6)-biotinyl-L-lysyl-[protein] + malonyl-CoA [RHEA:54728]
